Protein translocation > endoplasmic reticulum > co-translational insertion system > Sec61 subcomplex > subunit alpha
Hordeum vulgare, MapMan bin assignment (PLAZA 5.0)

Identifier: 23.3.1.3.1
Parent bin: Protein translocation > endoplasmic reticulum > co-translational insertion system > Sec61 subcomplex

Genes assigned to this bin (2):
- Horvu_MOREX_3H01G382200
- Horvu_MOREX_5H01G317900
